A KEGG organism pathway
Organism: Maniola jurtina (meadow brown) (Eukaryotes > Animals > Insects > Lepidoptera)
Genes are placed on KEGG's reference pathway by orthology. The organism may not use every step.

## Reactions
  Phosphatidylcholine => Linoleate. Phosphatidylcholine + H2O <=> 1-Acyl-sn-glycero-3-phosphocholine + Linoleate (R07064, EC 3.1.1.4). Catalysed by secretory phospholipase A2: 123868768, 123871415, GXIVsPLA2 (123873959), 123878878; phospholipase B1, membrane-associated: 123867582; calcium-independent phospholipase A2: iPLA2-VIA (123868051).
  Linoleate => 9(10)-EpOME. Linoleate + Oxygen + NADPH + H+ <=> 9(10)-EpOME + NADP+ + H2O (R07055, EC 1.14.14.1). Catalysed by cytochrome P450 family 3 subfamily A: CYP338A1 (123869601).
  Linoleate => 12(13)-EpOME. Linoleate + Oxygen + NADPH + H+ <=> 12(13)-EpOME + NADP+ + H2O (R07056, EC 1.14.14.1). Catalysed by cytochrome P450 family 3 subfamily A: CYP338A1.

This pathway is Linoleic acid metabolism - Maniola jurtina (meadow brown).
KEGG pathway mju00591
Class: Metabolism > Lipid metabolism
